Threonine and Lysine Metabolism in Porphyrobacter tepidarius DSM 10594
Subsystem of EMBL GEMs Porphyrobacter tepidarius DSM 10594, a genome-scale metabolic model of Porphyrobacter tepidarius DSM 10594. It holds 13 reactions and 14 genes.
The model file names no subsystems; reactions are grouped by the subsystem or pathway that their identifiers have in BiGG, VMH, KEGG or MetaCyc, so a group may be only a fragment of its pathway.

reaction | equation | compartment | EC | gene rule | PMID
ASPK: Aspartate kinase | L-Aspartate + ATP <-> 4-Phospho-L-aspartate + ADP | cytosol | 2.7.2.4 | WP_086617582.1 | -
ASAD: Aspartate-semialdehyde dehydrogenase | L-Aspartate 4-semialdehyde + NADP+ + Phosphate <-> 4-Phospho-L-aspartate + H+ + NADPH | cytosol | 1.2.1.11 | WP_086617288.1 | -
ATHRDHr: L-allo-threonine dehydrogenase | L-Allo-threonine + NADP+ <-> L-2-Amino-3-oxobutanoate + H+ + NADPH | cytosol | 1.1.1.381 | WP_086618733.1 | -
HSDy: Homoserine dehydrogenase (NADPH) | L-Homoserine + NADP+ <-> L-Aspartate 4-semialdehyde + H+ + NADPH | cytosol | 1.1.1.3 | WP_086618751.1 | -
DHDPS: Dihydrodipicolinate synthase | L-Aspartate 4-semialdehyde + Pyruvate -> 2,3-Dihydrodipicolinate + H+ + 2 H2O | cytosol | - | WP_086617340.1 | -
DHDPRy: Dihydrodipicolinate reductase (NADPH) | 2,3-Dihydrodipicolinate + H+ + NADPH -> NADP+ + 2,3,4,5-Tetrahydrodipicolinate | cytosol | 1.3.1.26 | WP_086617491.1 | -
THDPS: Tetrahydrodipicolinate succinylase | H2O + Succinyl-CoA + 2,3,4,5-Tetrahydrodipicolinate -> CoA + N-Succinyl-2-L-amino-6-oxoheptanedioate | cytosol | 2.3.1.117 | WP_086618983.1 | -
SDPTA: Succinyldiaminopimelate transaminase | 2-Oxoglutarate + N-Succinyl-LL-2,6-diaminoheptanedioate <-> L-Glutamate + N-Succinyl-2-L-amino-6-oxoheptanedioate | cytosol | 2.6.1.17 | WP_086618717.1 | -
HSK: Homoserine kinase | ATP + L-Homoserine -> ADP + H+ + O-Phospho-L-homoserine | cytosol | 2.7.1.39 | WP_086617024.1 | -
THRS: Threonine synthase | H2O + O-Phospho-L-homoserine -> Phosphate + L-Threonine | cytosol | 4.2.3.1 | WP_086619438.1 | -
SDPDS: Succinyl-diaminopimelate desuccinylase | H2O + N-Succinyl-LL-2,6-diaminoheptanedioate -> LL-2,6-Diaminoheptanedioate + Succinate | cytosol | 3.5.1.18 | WP_086617495.1 | -
DAPE: Diaminopimelate epimerase | LL-2,6-Diaminoheptanedioate <-> Meso-2,6-Diaminoheptanedioate | cytosol | 5.1.1.7 | WP_086616775.1 | -
DAPDC: Diaminopimelate decarboxylase | Meso-2,6-Diaminoheptanedioate + H+ -> CO2 + L-Lysine | cytosol | 4.1.1.20 | WP_086616943.1 or WP_086617212.1 | -

Genes: WP_086617288.1, WP_086617582.1, WP_086618733.1, WP_086616943.1, WP_086617212.1, WP_086616775.1, WP_086617491.1, WP_086617340.1, WP_086618751.1, WP_086617024.1, WP_086617495.1, WP_086618717.1, WP_086618983.1, WP_086619438.1